proline to cytochrome bo oxidase electron transfer

Organism: Rhodobacter sphaeroides 2.4.1
Source: GCF_000012905Cyc 28.1 (computationally predicted pathway/genome database)

Reaction steps:
1. a ubiquinone + L-proline [in] => a ubiquinol + H+ [in] + (S)-1-pyrroline-5-carboxylate [in] (EC 1.5.5.2; RXN0-7008)
   enzyme: delta-1-pyrroline-5-carboxylate dehydrogenase; L-proline dehydrogenase, encoded by putA (RSP_2166)
2. dioxygen [in] + 5 H+ [in] + 2 ubiquinol => 2 H2O [in] + 2 ubiquinone + 5 H+ [out] (EC 7.1.1.3; RXN0-5268)
   enzyme: cytochrome bd-I ubiquinol oxidase, encoded by qxtA (RSP_3212) + qxtB (RSP_3210)

Genes (3): putA, qxtA, qxtB

Identifier: PWY0-1544
Pathway class: Aerobic Respiration; Electron Transfer Chains
Evidence: computational
